Pyrimidine catabolism in Lactobacillus salivarius salivarius UCC118
Subsystem of AGORA2 Lactobacillus salivarius salivarius UCC118, a genome-scale metabolic model of Lactobacillus salivarius salivarius UCC118, version 2.01. It holds 3 reactions and 3 genes.
Reactions are grouped by the subsystem they have in other AGORA2 strains.

1. dCMP deaminase irreversible (DCMPDAi)
   dCMP + Water + proton -> dUMP + Ammonium  (cytoplasm)
   Genes: 362948.14.peg.759

2. DUTP Diphosphatase (DUTPDP), EC 3.6.1.-, 3.6.1.23, 3.6.1.9
   dUTP + Water -> dUMP + proton + Diphosphate  (cytoplasm)
   Genes: 362948.14.peg.1325

3. Pyrimidine-Nucleoside Phosphorylase (Uracil) (PYNP2r), EC 2.4.2.2, 2.4.2.3
   hydrogenphosphate + Uridine <-> alpha-D-Ribose 1-phosphate + uracil  (cytoplasm)
   Genes: 362948.14.peg.397